D-Amino acid metabolism - Thiothrix winogradskyi
KEGG pathway twn00470
Organism: Thiothrix winogradskyi (Prokaryotes > Bacteria > other Gammaproteobacteria > Thiothrix)
Projected from a reference pathway through KEGG orthologs, so not all of it need apply to this organism.
Class: Metabolism > Metabolism of other amino acids

## Reactions
* L-Alanine <=> D-Alanine (R00401, EC 5.1.1.1). Catalysed by alanine racemase: alr (L2Y54_16085).
* D-Alanine => D-Alanyl-D-alanine. ATP + 2 D-Alanine <=> ADP + Orthophosphate + D-Alanyl-D-alanine (R01150, EC 6.3.2.4). Catalysed by D-alanine-D-alanine ligase: L2Y54_09095.
* D-Glutamate => UDP-N-acetylmuramoyl-L-alanyl-D-glutamate. ATP + UDP-N-acetylmuramoyl-L-alanine + D-Glutamate <=> ADP + Orthophosphate + UDP-N-acetylmuramoyl-L-alanyl-D-glutamate (R02783, EC 6.3.2.9). Catalysed by UDP-N-acetylmuramoylalanine--D-glutamate ligase: murD (L2Y54_09075).
* L-Glutamate <=> D-Glutamate (R00260, EC 5.1.1.3). Catalysed by glutamate racemase: murI (L2Y54_08880).
* LL-2,6-Diaminoheptanedioate <=> meso-2,6-Diaminoheptanedioate (R02735, EC 5.1.1.7). Catalysed by diaminopimelate epimerase: dapF (L2Y54_03855).
* meso-2,6-Diaminoheptanedioate => L-Lysine. meso-2,6-Diaminoheptanedioate <=> L-Lysine + CO2 (R00451, EC 4.1.1.20). Catalysed by diaminopimelate decarboxylase: lysA (L2Y54_07125).
